One subsystem of 16bestgem Heterosigma akashiwo, a genome-scale metabolic model of Heterosigma akashiwo: 5 reactions and 54 genes.

1. GSHTRAN-RXN
   glutathione + RX -> a glutathione-S-conjugate + Halide  (cytosol)
   Genes: (H_akashiwo_Contig270_5_1) or (H_akashiwo_Contig926_6_1) or (H_akashiwo_Contig43_31_1) or (H_akashiwo_Contig450_16_1 and H_akashiwo_Contig505_5_1) or (H_akashiwo_Contig1053_1_2) or (H_akashiwo_Contig408_4_1) or (H_akashiwo_Contig469_9_1) or (H_akashiwo_Contig6_112_1) or (H_akashiwo_Contig2657_3_1) or (H_akashiwo_Contig587_7_1 and H_akashiwo_Contig39_25_1 and H_akashiwo_Contig794_2_1) or (H_akashiwo_Contig468_11_1) or (H_akashiwo_Contig1183_3_1) or (H_akashiwo_Contig66_27_1) or (H_akashiwo_Contig450_16_1 and H_akashiwo_Contig58_14_1 and H_akashiwo_Contig505_5_1 and H_akashiwo_Contig9_84_1) or (H_akashiwo_Contig41_4_1 and H_akashiwo_Contig1172_1_1) or (H_akashiwo_Contig1228_2_1) or (H_akashiwo_Contig344_3_1 and H_akashiwo_Contig334_15_1) or (H_akashiwo_Contig13_99_1) or (H_akashiwo_Contig1155_8_1) or (H_akashiwo_Contig27_52_1) or (H_akashiwo_Contig520_12_1 and H_akashiwo_Contig2657_3_1) or (H_akashiwo_Contig977_1_1) or (H_akashiwo_Contig148_19_1 and H_akashiwo_Contig711_2_1 and H_akashiwo_Contig148_20_2) or (H_akashiwo_Contig3445_1_1 and H_akashiwo_Contig1228_2_1 and H_akashiwo_Contig3356_1_1) or (H_akashiwo_Contig382_6_1 and H_akashiwo_Contig687_4_1 and H_akashiwo_Contig57_29_3 and H_akashiwo_Contig589_11_1) or (H_akashiwo_Contig58_14_1 and H_akashiwo_Contig9_84_1) or (H_akashiwo_Contig3445_1_1 and H_akashiwo_Contig43_31_1 and H_akashiwo_Contig1228_2_1 and H_akashiwo_Contig3356_1_1) or (H_akashiwo_Contig687_4_1 and H_akashiwo_Contig57_29_3) or (H_akashiwo_Contig1911_1_1) or (H_akashiwo_Contig95_22_6) or (H_akashiwo_Contig116_14_1)

2. RXN-6641
   a glutathione-S-conjugate + H2O -> an (L-cysteinylglycine)-S-conjugate + L-glutamate  (cytosol)
   Genes: H_akashiwo_Contig80_20_1

3. ABC-type glutathione S-conjugate transporter
   a glutathione-S-conjugate [cytosol] + ATP [cytosol] + H2O [cytosol] -> a glutathione-S-conjugate [extracellular] + ADP [cytosol] + phosphate [cytosol] + H+ [cytosol]
   Genes: (H_akashiwo_Contig1417_11_1) or (H_akashiwo_Contig2638_2_1) or (H_akashiwo_Contig2465_1_1)

4. L-cysteine-S-conjugate thiol-lyase (deaminating)
   an L-cysteine-S-conjugate + H2O -> a thiol + pyruvate + ammonium  (cytosol)
   Genes: (H_akashiwo_Contig1064_1_1 and H_akashiwo_Contig375_11_1) or (H_akashiwo_Contig2721_4_1) or (H_akashiwo_Contig375_11_1) or (H_akashiwo_Contig1119_6_1) or (H_akashiwo_Contig375_10_1) or (H_akashiwo_Contig2721_6_1) or (H_akashiwo_Contig375_12_1) or (H_akashiwo_Contig944_7_1)

5. thiol S-methyltransferase
   S-adenosyl-L-methionine + a thiol -> S-adenosyl-L-homocysteine + a methyl thioether + H+  (cytosol)
   Genes: H_akashiwo_Contig450_7_1 and H_akashiwo_Contig505_4_1

Genes: H_akashiwo_Contig270_5_1, H_akashiwo_Contig926_6_1, H_akashiwo_Contig43_31_1, H_akashiwo_Contig450_16_1, H_akashiwo_Contig505_5_1, H_akashiwo_Contig1053_1_2, H_akashiwo_Contig408_4_1, H_akashiwo_Contig469_9_1, H_akashiwo_Contig6_112_1, H_akashiwo_Contig2657_3_1, H_akashiwo_Contig587_7_1, H_akashiwo_Contig39_25_1, H_akashiwo_Contig794_2_1, H_akashiwo_Contig468_11_1, H_akashiwo_Contig1183_3_1, H_akashiwo_Contig66_27_1, H_akashiwo_Contig58_14_1, H_akashiwo_Contig9_84_1, H_akashiwo_Contig41_4_1, H_akashiwo_Contig1172_1_1, H_akashiwo_Contig1228_2_1, H_akashiwo_Contig344_3_1, H_akashiwo_Contig334_15_1, H_akashiwo_Contig13_99_1, H_akashiwo_Contig1155_8_1, H_akashiwo_Contig27_52_1, H_akashiwo_Contig520_12_1, H_akashiwo_Contig977_1_1, H_akashiwo_Contig148_19_1, H_akashiwo_Contig711_2_1, H_akashiwo_Contig148_20_2, H_akashiwo_Contig3445_1_1, H_akashiwo_Contig3356_1_1, H_akashiwo_Contig382_6_1, H_akashiwo_Contig687_4_1, H_akashiwo_Contig57_29_3, H_akashiwo_Contig589_11_1, H_akashiwo_Contig1911_1_1, H_akashiwo_Contig95_22_6, H_akashiwo_Contig116_14_1, H_akashiwo_Contig80_20_1, H_akashiwo_Contig1064_1_1, H_akashiwo_Contig375_11_1, H_akashiwo_Contig2721_4_1, H_akashiwo_Contig1119_6_1, H_akashiwo_Contig375_10_1, H_akashiwo_Contig2721_6_1, H_akashiwo_Contig375_12_1, H_akashiwo_Contig944_7_1, H_akashiwo_Contig450_7_1, H_akashiwo_Contig505_4_1, H_akashiwo_Contig1417_11_1, H_akashiwo_Contig2638_2_1, H_akashiwo_Contig2465_1_1

Subsystem: glutathione-mediated detoxification II